phaeogem Hapterophycus canaliculatus MALE: Reactions with no subsystem (part 11 of 24)
Organism: Hapterophycus canaliculatus
1202 reactions and 6835 genes.

- H2O + a nucleoside triphosphate -> phosphate + a nucleoside diphosphate + H+ in the cytosol. nucleoside-triphosphatase, encoded by (H_canaliculatus_M_contigs52996_1_1) or (H_canaliculatus_M_contigs34390_1_1) or (H_canaliculatus_M_contigs4035_2_2) or (H_canaliculatus_M_contigs45351_3_1) or (H_canaliculatus_M_contigs47104_1_1) or (H_canaliculatus_M_contigs14001_1_1) or (H_canaliculatus_M_contigs17074_2_1) or (H_canaliculatus_M_contigs31217_1_1) or (H_canaliculatus_M_contigs54181_1_1) or (H_canaliculatus_M_contigs71042_1_1) or (H_canaliculatus_M_contigs70979_1_2) or (H_canaliculatus_M_contigs24300_2_1) or (H_canaliculatus_M_contigs65990_1_1) or (H_canaliculatus_M_contigs64220_1_1) or (H_canaliculatus_M_contigs25843_1_2) or (H_canaliculatus_M_contigs50643_1_1) or (H_canaliculatus_M_contigs70378_1_1) or (H_canaliculatus_M_contigs10191_1_1) or (H_canaliculatus_M_contigs21726_1_1) or (H_canaliculatus_M_contigs45517_1_1) or (H_canaliculatus_M_contigs2849_1_1) or (H_canaliculatus_M_contigs42278_1_1) or (H_canaliculatus_M_contigs2060_1_1) or (H_canaliculatus_M_contigs64173_1_1) or (H_canaliculatus_M_contigs12929_1_1) or (H_canaliculatus_M_contigs33096_1_1) or (H_canaliculatus_M_contigs33923_1_1) or (H_canaliculatus_M_contigs62498_1_1) or (H_canaliculatus_M_contigs29539_1_1) or (H_canaliculatus_M_contigs2991_1_1) or (H_canaliculatus_M_contigs35979_1_2) or (H_canaliculatus_M_contigs1084_2_1) or (H_canaliculatus_M_contigs32922_1_2) or (H_canaliculatus_M_contigs12155_1_1) or (H_canaliculatus_M_contigs1991_2_1) or (H_canaliculatus_M_contigs46607_2_1) or (H_canaliculatus_M_contigs7001_1_1) or (H_canaliculatus_M_contigs6853_2_1) or (H_canaliculatus_M_contigs35913_1_1) or (H_canaliculatus_M_contigs10178_1_1) or (H_canaliculatus_M_contigs58000_1_1) or (H_canaliculatus_M_contigs8261_2_1) or (H_canaliculatus_M_contigs52406_1_1) or (H_canaliculatus_M_contigs71655_1_1) or (H_canaliculatus_M_contigs56886_1_1) or (H_canaliculatus_M_contigs26140_1_1) or (H_canaliculatus_M_contigs10418_1_1) or (H_canaliculatus_M_contigs26225_1_1) or (H_canaliculatus_M_contigs65435_1_1) or (H_canaliculatus_M_contigs3760_1_2) or (H_canaliculatus_M_contigs23207_1_1) or (H_canaliculatus_M_contigs11890_1_1) or (H_canaliculatus_M_contigs15860_1_1) or (H_canaliculatus_M_contigs73037_1_1) or (H_canaliculatus_M_contigs34521_1_1) or (H_canaliculatus_M_contigs65623_1_1) or (H_canaliculatus_M_contigs12803_2_1) or (H_canaliculatus_M_contigs22039_1_1) or (H_canaliculatus_M_contigs12580_1_4) or (H_canaliculatus_M_contigs43188_1_1) or (H_canaliculatus_M_contigs59913_1_1) or (H_canaliculatus_M_contigs49321_1_1) or (H_canaliculatus_M_contigs46797_2_1) or (H_canaliculatus_M_contigs40689_1_1) or (H_canaliculatus_M_contigs55500_1_1) or (H_canaliculatus_M_contigs43695_1_1) or (H_canaliculatus_M_contigs1925_1_1) or (H_canaliculatus_M_contigs8336_1_2) or (H_canaliculatus_M_contigs61633_1_1) or (H_canaliculatus_M_contigs26716_1_2) or (H_canaliculatus_M_contigs20876_1_1) or (H_canaliculatus_M_contigs31014_1_1) or (H_canaliculatus_M_contigs29358_1_1) or (H_canaliculatus_M_contigs43628_1_1) or (H_canaliculatus_M_contigs11264_1_1) or (H_canaliculatus_M_contigs28013_1_1) or (H_canaliculatus_M_contigs16722_1_1) or (H_canaliculatus_M_contigs58958_1_1) or (H_canaliculatus_M_contigs267_1_1) or (H_canaliculatus_M_contigs46998_1_1) or (H_canaliculatus_M_contigs6169_1_1) or (H_canaliculatus_M_contigs56255_1_1) or (H_canaliculatus_M_contigs72370_1_1) or (H_canaliculatus_M_contigs10697_1_1) or (H_canaliculatus_M_contigs25397_1_2) or (H_canaliculatus_M_contigs55697_1_1) or (H_canaliculatus_M_contigs31685_3_1) or (H_canaliculatus_M_contigs22322_1_1) or (H_canaliculatus_M_contigs28939_1_1) or (H_canaliculatus_M_contigs22122_1_1) or (H_canaliculatus_M_contigs11851_1_1) or (H_canaliculatus_M_contigs10954_1_1) or (H_canaliculatus_M_contigs15403_1_1) or (H_canaliculatus_M_contigs6886_1_1) or (H_canaliculatus_M_contigs1959_1_1) or (H_canaliculatus_M_contigs33827_1_1) or (H_canaliculatus_M_contigs62727_1_1) or (H_canaliculatus_M_contigs11762_1_1) or (H_canaliculatus_M_contigs8347_1_1) or (H_canaliculatus_M_contigs59387_1_1) or (H_canaliculatus_M_contigs48784_1_2) or (H_canaliculatus_M_contigs38416_1_1) or (H_canaliculatus_M_contigs18165_1_1) or (H_canaliculatus_M_contigs9099_1_1) or (H_canaliculatus_M_contigs2567_1_1) or (H_canaliculatus_M_contigs14559_1_1) or (H_canaliculatus_M_contigs9400_1_2) or (H_canaliculatus_M_contigs70139_1_1) or (H_canaliculatus_M_contigs14776_1_1) or (H_canaliculatus_M_contigs71424_1_1) or (H_canaliculatus_M_contigs43880_1_1) or (H_canaliculatus_M_contigs20533_1_1) or (H_canaliculatus_M_contigs28159_1_1) or (H_canaliculatus_M_contigs28759_1_1) or (H_canaliculatus_M_contigs7224_1_1) or (H_canaliculatus_M_contigs40665_1_1) or (H_canaliculatus_M_contigs530_1_1) or (H_canaliculatus_M_contigs5240_1_2) or (H_canaliculatus_M_contigs52614_1_1) or (H_canaliculatus_M_contigs165_2_2) or (H_canaliculatus_M_contigs58318_1_1) or (H_canaliculatus_M_contigs13902_1_1) or (H_canaliculatus_M_contigs15280_1_5) or (H_canaliculatus_M_contigs20750_1_1) or (H_canaliculatus_M_contigs4036_2_1) or (H_canaliculatus_M_contigs30916_1_1) or (H_canaliculatus_M_contigs2446_1_2) or (H_canaliculatus_M_contigs56596_2_1) or (H_canaliculatus_M_contigs57751_1_1) or (H_canaliculatus_M_contigs11055_1_1) or (H_canaliculatus_M_contigs40463_1_1) or (H_canaliculatus_M_contigs19301_1_1) or (H_canaliculatus_M_contigs40268_1_1) or (H_canaliculatus_M_contigs46348_1_1) or (H_canaliculatus_M_contigs56116_1_1) or (H_canaliculatus_M_contigs7617_1_1) or (H_canaliculatus_M_contigs40166_1_1) or (H_canaliculatus_M_contigs8933_2_1) or (H_canaliculatus_M_contigs3850_1_1) or (H_canaliculatus_M_contigs1867_1_1) or (H_canaliculatus_M_contigs9443_1_3) or (H_canaliculatus_M_contigs7115_1_1) or (H_canaliculatus_M_contigs31950_1_1) or (H_canaliculatus_M_contigs69147_1_1) or (H_canaliculatus_M_contigs37818_1_1) or (H_canaliculatus_M_contigs9825_1_1) or (H_canaliculatus_M_contigs72321_1_1) or (H_canaliculatus_M_contigs36599_1_1) or (H_canaliculatus_M_contigs3233_1_1) or (H_canaliculatus_M_contigs29379_1_1) or (H_canaliculatus_M_contigs7266_1_2) or (H_canaliculatus_M_contigs53941_1_1) or (H_canaliculatus_M_contigs52359_1_2) or (H_canaliculatus_M_contigs38329_3_1) or (H_canaliculatus_M_contigs3969_1_1) or (H_canaliculatus_M_contigs18436_1_1) or (H_canaliculatus_M_contigs48221_1_1) or (H_canaliculatus_M_contigs30008_2_1) or (H_canaliculatus_M_contigs66427_1_1) or (H_canaliculatus_M_contigs5983_1_2) or (H_canaliculatus_M_contigs16835_1_1) or (H_canaliculatus_M_contigs27777_1_1) or (H_canaliculatus_M_contigs60859_1_1) or (H_canaliculatus_M_contigs10121_1_1) or (H_canaliculatus_M_contigs6856_1_1) or (H_canaliculatus_M_contigs46744_1_1) or (H_canaliculatus_M_contigs26414_2_1) or (H_canaliculatus_M_contigs31772_1_1) or (H_canaliculatus_M_contigs42097_1_1) or (H_canaliculatus_M_contigs26301_1_1) or (H_canaliculatus_M_contigs22002_1_1) or (H_canaliculatus_M_contigs17638_1_1) or (H_canaliculatus_M_contigs15089_1_4) or (H_canaliculatus_M_contigs3804_1_1) or (H_canaliculatus_M_contigs58960_1_1) or (H_canaliculatus_M_contigs73785_1_1) or (H_canaliculatus_M_contigs52582_1_1) or (H_canaliculatus_M_contigs55023_1_1) or (H_canaliculatus_M_contigs18633_1_1) or (H_canaliculatus_M_contigs36120_1_1) or (H_canaliculatus_M_contigs143_1_1) or (H_canaliculatus_M_contigs14243_2_1) or (H_canaliculatus_M_contigs56046_1_1) or (H_canaliculatus_M_contigs55900_1_1) or (H_canaliculatus_M_contigs8035_1_3) or (H_canaliculatus_M_contigs46070_1_1) or (H_canaliculatus_M_contigs23565_2_1) or (H_canaliculatus_M_contigs30174_1_1) or (H_canaliculatus_M_contigs41578_1_1) or (H_canaliculatus_M_contigs46436_1_1) or (H_canaliculatus_M_contigs7193_1_1) or (H_canaliculatus_M_contigs17998_1_3) or (H_canaliculatus_M_contigs80_1_1) or (H_canaliculatus_M_contigs11281_1_1) or (H_canaliculatus_M_contigs32874_2_1) or (H_canaliculatus_M_contigs60318_1_1) or (H_canaliculatus_M_contigs3868_1_1) or (H_canaliculatus_M_contigs44783_1_1) or (H_canaliculatus_M_contigs8058_1_2) or (H_canaliculatus_M_contigs36809_1_1) or (H_canaliculatus_M_contigs4294_1_1) or (H_canaliculatus_M_contigs65800_1_1) or (H_canaliculatus_M_contigs67366_1_1) or (H_canaliculatus_M_contigs12825_1_3) or (H_canaliculatus_M_contigs53645_1_1) or (H_canaliculatus_M_contigs73974_1_1) or (H_canaliculatus_M_contigs48182_1_1) or (H_canaliculatus_M_contigs6663_1_1) or (H_canaliculatus_M_contigs8855_2_1) or (H_canaliculatus_M_contigs7009_1_1) or (H_canaliculatus_M_contigs29458_1_1) or (H_canaliculatus_M_contigs29195_1_1) or (H_canaliculatus_M_contigs4059_1_2) or (H_canaliculatus_M_contigs2360_2_1) or (H_canaliculatus_M_contigs35887_1_1) or (H_canaliculatus_M_contigs55226_1_1) or (H_canaliculatus_M_contigs24096_1_1) or (H_canaliculatus_M_contigs20620_1_1) or (H_canaliculatus_M_contigs5214_2_2) or (H_canaliculatus_M_contigs55089_1_2) or (H_canaliculatus_M_contigs20289_1_1) or (H_canaliculatus_M_contigs12076_1_1) or (H_canaliculatus_M_contigs25584_1_1) or (H_canaliculatus_M_contigs68658_1_1) or (H_canaliculatus_M_contigs55070_1_1) or (H_canaliculatus_M_contigs9427_1_1) or (H_canaliculatus_M_contigs17109_1_3) or (H_canaliculatus_M_contigs14804_1_1) or (H_canaliculatus_M_contigs36545_2_1) or (H_canaliculatus_M_contigs34711_1_1) or (H_canaliculatus_M_contigs6736_2_1) or (H_canaliculatus_M_contigs14984_1_1) or (H_canaliculatus_M_contigs53632_1_1) or (H_canaliculatus_M_contigs28482_1_1) or (H_canaliculatus_M_contigs8729_3_1) or (H_canaliculatus_M_contigs22370_1_1) or (H_canaliculatus_M_contigs32653_1_1) or (H_canaliculatus_M_contigs9496_1_1) or (H_canaliculatus_M_contigs8731_1_1) or (H_canaliculatus_M_contigs4745_2_1) or (H_canaliculatus_M_contigs42264_1_1) or (H_canaliculatus_M_contigs25140_1_2) or (H_canaliculatus_M_contigs21659_2_2) or (H_canaliculatus_M_contigs54578_1_1) or (H_canaliculatus_M_contigs55481_1_1) or (H_canaliculatus_M_contigs47956_2_1) or (H_canaliculatus_M_contigs47072_1_1) or (H_canaliculatus_M_contigs52695_1_1) or (H_canaliculatus_M_contigs62575_1_1) or (H_canaliculatus_M_contigs3178_1_1) or (H_canaliculatus_M_contigs61949_1_1) or (H_canaliculatus_M_contigs25088_1_1) or (H_canaliculatus_M_contigs12555_2_1) or (H_canaliculatus_M_contigs65636_1_1) or (H_canaliculatus_M_contigs47456_1_1) or (H_canaliculatus_M_contigs1561_1_1) or (H_canaliculatus_M_contigs34203_1_1) or (H_canaliculatus_M_contigs22163_1_1) or (H_canaliculatus_M_contigs36935_1_1) or (H_canaliculatus_M_contigs47657_1_1) or (H_canaliculatus_M_contigs17000_1_1) or (H_canaliculatus_M_contigs12555_1_2) or (H_canaliculatus_M_contigs26990_1_1) or (H_canaliculatus_M_contigs47022_1_1) or (H_canaliculatus_M_contigs16853_1_1) or (H_canaliculatus_M_contigs50632_1_1) or (H_canaliculatus_M_contigs8138_1_2) or (H_canaliculatus_M_contigs15065_1_1) or (H_canaliculatus_M_contigs22408_4_1) or (H_canaliculatus_M_contigs62609_1_1) or (H_canaliculatus_M_contigs4995_1_1) or (H_canaliculatus_M_contigs27064_1_1) or (H_canaliculatus_M_contigs10507_1_2) or (H_canaliculatus_M_contigs758_1_1) or (H_canaliculatus_M_contigs34406_1_1) or (H_canaliculatus_M_contigs60517_1_1) or (H_canaliculatus_M_contigs6699_1_1) or (H_canaliculatus_M_contigs14057_1_1) or (H_canaliculatus_M_contigs41743_1_1) or (H_canaliculatus_M_contigs21490_1_3) or (H_canaliculatus_M_contigs47134_1_1) or (H_canaliculatus_M_contigs60176_1_1) or (H_canaliculatus_M_contigs65510_1_1) or (H_canaliculatus_M_contigs8238_1_1) or (H_canaliculatus_M_contigs12809_1_1) or (H_canaliculatus_M_contigs17782_1_1) or (H_canaliculatus_M_contigs9969_1_1) or (H_canaliculatus_M_contigs45011_1_1) or (H_canaliculatus_M_contigs53565_1_1) or (H_canaliculatus_M_contigs23565_1_2) or (H_canaliculatus_M_contigs27863_2_1) or (H_canaliculatus_M_contigs38203_1_1) or (H_canaliculatus_M_contigs33_1_1) or (H_canaliculatus_M_contigs24246_1_1) or (H_canaliculatus_M_contigs49951_2_1) or (H_canaliculatus_M_contigs40923_1_1) or (H_canaliculatus_M_contigs15604_2_1) or (H_canaliculatus_M_contigs66826_1_1) or (H_canaliculatus_M_contigs3856_2_1) or (H_canaliculatus_M_contigs4158_2_1) or (H_canaliculatus_M_contigs95_4_1) or (H_canaliculatus_M_contigs54186_1_1) or (H_canaliculatus_M_contigs18034_1_1) or (H_canaliculatus_M_contigs12188_1_3) or (H_canaliculatus_M_contigs32012_1_1) or (H_canaliculatus_M_contigs18174_1_1) or (H_canaliculatus_M_contigs60934_1_1) or (H_canaliculatus_M_contigs9308_1_1) or (H_canaliculatus_M_contigs35857_1_1) or (H_canaliculatus_M_contigs42145_1_1) or (H_canaliculatus_M_contigs28034_1_1) or (H_canaliculatus_M_contigs13563_2_1) or (H_canaliculatus_M_contigs16650_1_2) or (H_canaliculatus_M_contigs8666_2_1) or (H_canaliculatus_M_contigs2954_1_1) or (H_canaliculatus_M_contigs12345_1_2) or (H_canaliculatus_M_contigs48855_1_1) or (H_canaliculatus_M_contigs25946_1_1) or (H_canaliculatus_M_contigs23326_1_1) or (H_canaliculatus_M_contigs64084_1_1) or (H_canaliculatus_M_contigs42010_1_1) or (H_canaliculatus_M_contigs39400_1_1) or (H_canaliculatus_M_contigs11937_3_1) or (H_canaliculatus_M_contigs8945_1_1) or (H_canaliculatus_M_contigs36095_1_1) or (H_canaliculatus_M_contigs25496_1_1) or (H_canaliculatus_M_contigs13662_1_1) or (H_canaliculatus_M_contigs34819_1_2) or (H_canaliculatus_M_contigs9286_1_1) or (H_canaliculatus_M_contigs5928_3_1) or (H_canaliculatus_M_contigs36588_1_1) or (H_canaliculatus_M_contigs27290_1_1) or (H_canaliculatus_M_contigs40713_1_1) or (H_canaliculatus_M_contigs20539_1_1) or (H_canaliculatus_M_contigs34943_2_1) or (H_canaliculatus_M_contigs55487_1_2) or (H_canaliculatus_M_contigs14234_1_1) or (H_canaliculatus_M_contigs36857_1_1) or (H_canaliculatus_M_contigs51921_1_1) or (H_canaliculatus_M_contigs51156_1_1) or (H_canaliculatus_M_contigs23917_1_1) or (H_canaliculatus_M_contigs46397_1_1) or (H_canaliculatus_M_contigs17481_2_1) or (H_canaliculatus_M_contigs22125_2_1) or (H_canaliculatus_M_contigs20384_1_2) or (H_canaliculatus_M_contigs11863_2_1) or (H_canaliculatus_M_contigs23802_1_1) or (H_canaliculatus_M_contigs6613_2_1) or (H_canaliculatus_M_contigs34990_1_1) or (H_canaliculatus_M_contigs43074_1_1) or (H_canaliculatus_M_contigs18138_1_1) or (H_canaliculatus_M_contigs45878_1_1) or (H_canaliculatus_M_contigs11654_1_1) or (H_canaliculatus_M_contigs43118_1_1) or (H_canaliculatus_M_contigs16107_1_2) or (H_canaliculatus_M_contigs19008_1_1) or (H_canaliculatus_M_contigs15223_1_1) or (H_canaliculatus_M_contigs382_2_1) or (H_canaliculatus_M_contigs46855_1_1) or (H_canaliculatus_M_contigs18428_1_1) or (H_canaliculatus_M_contigs47720_1_1) or (H_canaliculatus_M_contigs30480_1_1) or (H_canaliculatus_M_contigs3757_1_1) or (H_canaliculatus_M_contigs61830_1_1) or (H_canaliculatus_M_contigs58054_1_1) or (H_canaliculatus_M_contigs24182_1_1) or (H_canaliculatus_M_contigs31198_1_1) or (H_canaliculatus_M_contigs29436_1_1) or (H_canaliculatus_M_contigs71862_1_1) or (H_canaliculatus_M_contigs9776_1_1) or (H_canaliculatus_M_contigs23694_1_2) or (H_canaliculatus_M_contigs61010_1_1) or (H_canaliculatus_M_contigs16191_1_1) or (H_canaliculatus_M_contigs32662_1_1) or (H_canaliculatus_M_contigs17474_1_3) or (H_canaliculatus_M_contigs67154_1_1) or (H_canaliculatus_M_contigs40128_1_1) or (H_canaliculatus_M_contigs23173_1_1) or (H_canaliculatus_M_contigs19098_2_1) or (H_canaliculatus_M_contigs18816_1_1) or (H_canaliculatus_M_contigs6515_1_1) or (H_canaliculatus_M_contigs38918_1_1) or (H_canaliculatus_M_contigs36654_1_1) or (H_canaliculatus_M_contigs1502_2_1) or (H_canaliculatus_M_contigs51642_1_1) or (H_canaliculatus_M_contigs62724_1_1) or (H_canaliculatus_M_contigs35622_1_1) or (H_canaliculatus_M_contigs36803_2_1) or (H_canaliculatus_M_contigs39496_1_1) or (H_canaliculatus_M_contigs58023_1_1) or (H_canaliculatus_M_contigs22_4_1) or (H_canaliculatus_M_contigs27500_1_1) or (H_canaliculatus_M_contigs48178_1_1) or (H_canaliculatus_M_contigs10896_1_1) or (H_canaliculatus_M_contigs8528_1_1) or (H_canaliculatus_M_contigs47250_1_1) or (H_canaliculatus_M_contigs42795_1_1) or (H_canaliculatus_M_contigs42315_1_1) or (H_canaliculatus_M_contigs6028_1_1) or (H_canaliculatus_M_contigs40908_1_1) or (H_canaliculatus_M_contigs55742_1_1) or (H_canaliculatus_M_contigs24278_1_4) or (H_canaliculatus_M_contigs18937_1_1) or (H_canaliculatus_M_contigs4685_1_1) or (H_canaliculatus_M_contigs6598_1_1) or (H_canaliculatus_M_contigs22728_1_1) or (H_canaliculatus_M_contigs4402_1_1) or (H_canaliculatus_M_contigs47150_1_1) or (H_canaliculatus_M_contigs33833_1_1) or (H_canaliculatus_M_contigs36665_1_1) or (H_canaliculatus_M_contigs60299_1_1) or (H_canaliculatus_M_contigs52554_1_1) or (H_canaliculatus_M_contigs11052_1_1) or (H_canaliculatus_M_contigs12349_1_1) or (H_canaliculatus_M_contigs4828_1_1) or (H_canaliculatus_M_contigs19662_1_1) or (H_canaliculatus_M_contigs19620_1_2) or (H_canaliculatus_M_contigs1741_2_1) or (H_canaliculatus_M_contigs6863_1_2) or (H_canaliculatus_M_contigs51456_1_1) or (H_canaliculatus_M_contigs4136_1_1) or (H_canaliculatus_M_contigs8649_1_1) or (H_canaliculatus_M_contigs12118_3_1) or (H_canaliculatus_M_contigs3782_1_1) or (H_canaliculatus_M_contigs12006_1_1) or (H_canaliculatus_M_contigs2224_1_1) or (H_canaliculatus_M_contigs47789_1_2) or (H_canaliculatus_M_contigs36902_1_1) or (H_canaliculatus_M_contigs2166_1_1) or (H_canaliculatus_M_contigs74600_1_1) or (H_canaliculatus_M_contigs32881_1_1) or (H_canaliculatus_M_contigs30579_1_1) or (H_canaliculatus_M_contigs16307_1_3) or (H_canaliculatus_M_contigs14576_1_1) or (H_canaliculatus_M_contigs2431_1_1) or (H_canaliculatus_M_contigs61357_1_1) or (H_canaliculatus_M_contigs7732_2_2) or (H_canaliculatus_M_contigs37661_1_1) or (H_canaliculatus_M_contigs11134_1_1) or (H_canaliculatus_M_contigs5515_1_1) or (H_canaliculatus_M_contigs7182_1_1) or (H_canaliculatus_M_contigs56805_1_1) or (H_canaliculatus_M_contigs7942_1_1) or (H_canaliculatus_M_contigs56077_1_1) or (H_canaliculatus_M_contigs4657_1_1) or (H_canaliculatus_M_contigs68984_1_1) or (H_canaliculatus_M_contigs30711_2_1) or (H_canaliculatus_M_contigs66539_1_1) or (H_canaliculatus_M_contigs7786_1_1) or (H_canaliculatus_M_contigs45984_1_1) or (H_canaliculatus_M_contigs29128_1_1) or (H_canaliculatus_M_contigs23886_1_1) or (H_canaliculatus_M_contigs71791_1_1) or (H_canaliculatus_M_contigs58520_1_1) or (H_canaliculatus_M_contigs18686_1_1) or (H_canaliculatus_M_contigs1557_1_1) or (H_canaliculatus_M_contigs1824_1_1) or (H_canaliculatus_M_contigs38876_1_1) or (H_canaliculatus_M_contigs47148_1_1) or (H_canaliculatus_M_contigs5967_1_1) or (H_canaliculatus_M_contigs22329_1_1) or (H_canaliculatus_M_contigs16958_2_1) or (H_canaliculatus_M_contigs55541_1_1) or (H_canaliculatus_M_contigs3313_1_1) or (H_canaliculatus_M_contigs72851_1_1) or (H_canaliculatus_M_contigs6488_1_1) or (H_canaliculatus_M_contigs77597_1_1) or (H_canaliculatus_M_contigs53806_1_1) or (H_canaliculatus_M_contigs13654_1_1) or (H_canaliculatus_M_contigs33979_1_2) or (H_canaliculatus_M_contigs42666_1_1) or (H_canaliculatus_M_contigs25340_1_1) or (H_canaliculatus_M_contigs829_1_1) or (H_canaliculatus_M_contigs49646_1_1) or (H_canaliculatus_M_contigs1751_2_1) or (H_canaliculatus_M_contigs3535_1_1) or (H_canaliculatus_M_contigs44709_1_1) or (H_canaliculatus_M_contigs50331_1_1) or (H_canaliculatus_M_contigs46697_1_1) or (H_canaliculatus_M_contigs2358_2_1) or (H_canaliculatus_M_contigs2735_2_1) or (H_canaliculatus_M_contigs29229_1_2) or (H_canaliculatus_M_contigs77008_1_1) or (H_canaliculatus_M_contigs31193_1_1) or (H_canaliculatus_M_contigs790_1_1) or (H_canaliculatus_M_contigs46594_1_1) or (H_canaliculatus_M_contigs31672_1_2) or (H_canaliculatus_M_contigs4228_1_1) or (H_canaliculatus_M_contigs17103_1_1) or (H_canaliculatus_M_contigs22430_1_1) or (H_canaliculatus_M_contigs8471_2_1) or (H_canaliculatus_M_contigs9416_1_2) or (H_canaliculatus_M_contigs1647_1_3) or (H_canaliculatus_M_contigs15565_1_1) or (H_canaliculatus_M_contigs67342_1_1) or (H_canaliculatus_M_contigs50997_1_1) or (H_canaliculatus_M_contigs29635_1_1) or (H_canaliculatus_M_contigs58652_1_1) or (H_canaliculatus_M_contigs25444_1_1) or (H_canaliculatus_M_contigs32037_1_1) or (H_canaliculatus_M_contigs6564_1_1) or (H_canaliculatus_M_contigs44540_1_1) or (H_canaliculatus_M_contigs13032_1_1) or (H_canaliculatus_M_contigs19920_1_1) or (H_canaliculatus_M_contigs39914_1_1) or (H_canaliculatus_M_contigs50940_1_1) or (H_canaliculatus_M_contigs15331_1_1) or (H_canaliculatus_M_contigs14911_5_1) or (H_canaliculatus_M_contigs12624_1_1) or (H_canaliculatus_M_contigs21412_1_2) or (H_canaliculatus_M_contigs6586_1_1) or (H_canaliculatus_M_contigs3373_1_2) or (H_canaliculatus_M_contigs15092_1_1) or (H_canaliculatus_M_contigs26572_1_1) or (H_canaliculatus_M_contigs53792_1_1) or (H_canaliculatus_M_contigs46263_1_1) or (H_canaliculatus_M_contigs3743_2_1) or (H_canaliculatus_M_contigs1388_1_3) or (H_canaliculatus_M_contigs63858_1_1) or (H_canaliculatus_M_contigs423_1_1) or (H_canaliculatus_M_contigs3163_1_1) or (H_canaliculatus_M_contigs11868_1_1) or (H_canaliculatus_M_contigs45202_1_1) or (H_canaliculatus_M_contigs30926_1_1) or (H_canaliculatus_M_contigs31167_1_1) or (H_canaliculatus_M_contigs9749_1_1) or (H_canaliculatus_M_contigs42732_1_1) or (H_canaliculatus_M_contigs17698_1_1) or (H_canaliculatus_M_contigs8292_1_1) or (H_canaliculatus_M_contigs16896_1_2) or (H_canaliculatus_M_contigs37819_1_1) or (H_canaliculatus_M_contigs34355_1_1) or (H_canaliculatus_M_contigs52261_1_1) or (H_canaliculatus_M_contigs14047_2_1) or (H_canaliculatus_M_contigs10454_1_1) or (H_canaliculatus_M_contigs59867_1_1) or (H_canaliculatus_M_contigs10938_2_1) or (H_canaliculatus_M_contigs1915_1_1) or (H_canaliculatus_M_contigs31870_1_2) or (H_canaliculatus_M_contigs27140_1_1) or (H_canaliculatus_M_contigs23001_1_1) or (H_canaliculatus_M_contigs10645_2_1) or (H_canaliculatus_M_contigs15855_1_1) or (H_canaliculatus_M_contigs63690_1_1) or (H_canaliculatus_M_contigs494_2_2) or (H_canaliculatus_M_contigs58875_1_1) or (H_canaliculatus_M_contigs23022_2_1) or (H_canaliculatus_M_contigs16632_1_2) or (H_canaliculatus_M_contigs61979_1_1) or (H_canaliculatus_M_contigs23812_1_1) or (H_canaliculatus_M_contigs119_2_1) or (H_canaliculatus_M_contigs24631_3_2) or (H_canaliculatus_M_contigs17549_1_2) or (H_canaliculatus_M_contigs1902_1_1) or (H_canaliculatus_M_contigs22199_1_1) or (H_canaliculatus_M_contigs13503_1_1) or (H_canaliculatus_M_contigs4895_2_1) or (H_canaliculatus_M_contigs9990_1_2) or (H_canaliculatus_M_contigs16747_1_1) or (H_canaliculatus_M_contigs16699_1_1) or (H_canaliculatus_M_contigs30501_1_1) or (H_canaliculatus_M_contigs39750_1_1) or (H_canaliculatus_M_contigs1837_1_1) or (H_canaliculatus_M_contigs11265_1_1) or (H_canaliculatus_M_contigs2972_1_2) or (H_canaliculatus_M_contigs34251_2_1) or (H_canaliculatus_M_contigs42558_1_1) or (H_canaliculatus_M_contigs3357_1_1) or (H_canaliculatus_M_contigs62499_1_1) or (H_canaliculatus_M_contigs65220_1_1) or (H_canaliculatus_M_contigs17576_1_1) or (H_canaliculatus_M_contigs11729_1_1) or (H_canaliculatus_M_contigs63982_1_1) or (H_canaliculatus_M_contigs19922_1_1) or (H_canaliculatus_M_contigs12367_1_1) or (H_canaliculatus_M_contigs18503_1_2) or (H_canaliculatus_M_contigs24146_1_1) or (H_canaliculatus_M_contigs66793_1_1) or (H_canaliculatus_M_contigs11195_1_1) or (H_canaliculatus_M_contigs525_1_1) or (H_canaliculatus_M_contigs55714_2_1) or (H_canaliculatus_M_contigs41213_1_1) or (H_canaliculatus_M_contigs53358_1_1) or (H_canaliculatus_M_contigs25044_1_2) or (H_canaliculatus_M_contigs2955_1_1) or (H_canaliculatus_M_contigs14906_1_2) or (H_canaliculatus_M_contigs26587_1_1) or (H_canaliculatus_M_contigs1348_1_1) or (H_canaliculatus_M_contigs962_1_1) or (H_canaliculatus_M_contigs16590_1_1) or (H_canaliculatus_M_contigs34035_1_1) or (H_canaliculatus_M_contigs4522_1_1) or (H_canaliculatus_M_contigs20653_1_1) or (H_canaliculatus_M_contigs6432_1_1) or (H_canaliculatus_M_contigs48143_1_1) or (H_canaliculatus_M_contigs20033_1_1) or (H_canaliculatus_M_contigs1335_1_3) or (H_canaliculatus_M_contigs19285_1_1) or (H_canaliculatus_M_contigs28320_1_1) or (H_canaliculatus_M_contigs2369_1_1) or (H_canaliculatus_M_contigs21365_2_1) or (H_canaliculatus_M_contigs71545_1_1) or (H_canaliculatus_M_contigs56816_1_1) or (H_canaliculatus_M_contigs4677_2_1) or (H_canaliculatus_M_contigs2244_1_1) or (H_canaliculatus_M_contigs25729_1_1) or (H_canaliculatus_M_contigs17052_1_1) or (H_canaliculatus_M_contigs20205_1_1) or (H_canaliculatus_M_contigs5707_1_3) or (H_canaliculatus_M_contigs19098_1_1) or (H_canaliculatus_M_contigs10284_1_2) or (H_canaliculatus_M_contigs4676_1_1) or (H_canaliculatus_M_contigs24548_1_2) or (H_canaliculatus_M_contigs5843_2_2) or (H_canaliculatus_M_contigs46982_2_1) or (H_canaliculatus_M_contigs12341_1_1) or (H_canaliculatus_M_contigs21740_2_1) or (H_canaliculatus_M_contigs19840_2_1) or (H_canaliculatus_M_contigs12417_1_1) or (H_canaliculatus_M_contigs59395_1_1) or (H_canaliculatus_M_contigs13563_1_1) or (H_canaliculatus_M_contigs10622_1_1) or (H_canaliculatus_M_contigs24629_1_1) or (H_canaliculatus_M_contigs40195_1_1) or (H_canaliculatus_M_contigs11424_1_1) or (H_canaliculatus_M_contigs18856_1_2) or (H_canaliculatus_M_contigs50318_1_1) or (H_canaliculatus_M_contigs28868_1_1) or (H_canaliculatus_M_contigs67486_1_1) or (H_canaliculatus_M_contigs22523_1_5) or (H_canaliculatus_M_contigs3882_1_1) or (H_canaliculatus_M_contigs66845_1_1) or (H_canaliculatus_M_contigs4220_3_1) or (H_canaliculatus_M_contigs6736_1_1) or (H_canaliculatus_M_contigs30427_1_1) or (H_canaliculatus_M_contigs26450_1_2) or (H_canaliculatus_M_contigs13337_1_1) or (H_canaliculatus_M_contigs63137_1_1) or (H_canaliculatus_M_contigs30518_1_1) or (H_canaliculatus_M_contigs13449_1_1) or (H_canaliculatus_M_contigs31012_1_4) or (H_canaliculatus_M_contigs43339_1_1) or (H_canaliculatus_M_contigs14336_1_1) or (H_canaliculatus_M_contigs21741_1_1) or (H_canaliculatus_M_contigs22028_1_1) or (H_canaliculatus_M_contigs43832_1_1) or (H_canaliculatus_M_contigs32851_1_1) or (H_canaliculatus_M_contigs35842_1_1) or (H_canaliculatus_M_contigs49195_1_1) or (H_canaliculatus_M_contigs566_1_1) or (H_canaliculatus_M_contigs18935_1_1) or (H_canaliculatus_M_contigs51612_1_1) or (H_canaliculatus_M_contigs53644_1_1) or (H_canaliculatus_M_contigs10890_1_1) or (H_canaliculatus_M_contigs11036_1_1) or (H_canaliculatus_M_contigs58307_2_1) or (H_canaliculatus_M_contigs10024_1_1) or (H_canaliculatus_M_contigs41862_1_1) or (H_canaliculatus_M_contigs58258_1_1) or (H_canaliculatus_M_contigs39330_1_1) or (H_canaliculatus_M_contigs2771_1_1) or (H_canaliculatus_M_contigs50304_1_1) or (H_canaliculatus_M_contigs63783_1_1) or (H_canaliculatus_M_contigs37484_1_1) or (H_canaliculatus_M_contigs29749_1_1) or (H_canaliculatus_M_contigs49968_1_1) or (H_canaliculatus_M_contigs32997_1_1) or (H_canaliculatus_M_contigs17268_1_1) or (H_canaliculatus_M_contigs36954_1_1) or (H_canaliculatus_M_contigs10138_2_1) or (H_canaliculatus_M_contigs9976_1_1) or (H_canaliculatus_M_contigs18796_1_1) or (H_canaliculatus_M_contigs3137_1_1) or (H_canaliculatus_M_contigs59492_1_1) or (H_canaliculatus_M_contigs1_2_1) or (H_canaliculatus_M_contigs30926_2_1) or (H_canaliculatus_M_contigs60502_1_1) or (H_canaliculatus_M_contigs71654_1_1) or (H_canaliculatus_M_contigs9612_1_1) or (H_canaliculatus_M_contigs40120_1_1) or (H_canaliculatus_M_contigs30586_1_1) or (H_canaliculatus_M_contigs36101_1_1) or (H_canaliculatus_M_contigs4326_1_2) or (H_canaliculatus_M_contigs29188_1_1) or (H_canaliculatus_M_contigs31418_1_1) or (H_canaliculatus_M_contigs22794_1_1) or (H_canaliculatus_M_contigs10824_1_1) or (H_canaliculatus_M_contigs13383_1_1) or (H_canaliculatus_M_contigs8005_1_2) or (H_canaliculatus_M_contigs31685_1_1) or (H_canaliculatus_M_contigs23079_1_1) or (H_canaliculatus_M_contigs3103_1_1) or (H_canaliculatus_M_contigs14073_1_1) or (H_canaliculatus_M_contigs59915_1_1) or (H_canaliculatus_M_contigs15608_1_2) or (H_canaliculatus_M_contigs22330_1_1) or (H_canaliculatus_M_contigs19636_1_2) or (H_canaliculatus_M_contigs18372_1_2) or (H_canaliculatus_M_contigs7668_1_1) or (H_canaliculatus_M_contigs124_1_1) or (H_canaliculatus_M_contigs3475_1_1) or (H_canaliculatus_M_contigs57799_1_1) or (H_canaliculatus_M_contigs27952_1_1) or (H_canaliculatus_M_contigs1677_1_1) or (H_canaliculatus_M_contigs2431_2_1) or (H_canaliculatus_M_contigs36391_1_1) or (H_canaliculatus_M_contigs11630_1_1) or (H_canaliculatus_M_contigs44827_1_1) or (H_canaliculatus_M_contigs23197_1_1) or (H_canaliculatus_M_contigs34180_3_1) or (H_canaliculatus_M_contigs10187_2_1) or (H_canaliculatus_M_contigs43659_1_1) or (H_canaliculatus_M_contigs21916_1_1) or (H_canaliculatus_M_contigs30927_1_2) or (H_canaliculatus_M_contigs7255_1_3) or (H_canaliculatus_M_contigs38823_1_1) or (H_canaliculatus_M_contigs37273_1_1) or (H_canaliculatus_M_contigs10309_1_1) or (H_canaliculatus_M_contigs15942_1_1) or (H_canaliculatus_M_contigs58492_2_1) or (H_canaliculatus_M_contigs44387_1_1) or (H_canaliculatus_M_contigs15762_1_2) or (H_canaliculatus_M_contigs51973_1_1) or (H_canaliculatus_M_contigs47424_1_1) or (H_canaliculatus_M_contigs55299_1_1) or (H_canaliculatus_M_contigs565_1_1) or (H_canaliculatus_M_contigs44778_1_1) or (H_canaliculatus_M_contigs45034_1_1) or (H_canaliculatus_M_contigs4197_2_1) or (H_canaliculatus_M_contigs23301_1_1) or (H_canaliculatus_M_contigs25122_1_2) or (H_canaliculatus_M_contigs28678_1_1) or (H_canaliculatus_M_contigs37228_2_3) or (H_canaliculatus_M_contigs55908_1_1) or (H_canaliculatus_M_contigs22142_1_1) or (H_canaliculatus_M_contigs63601_1_1) or (H_canaliculatus_M_contigs29504_1_1) or (H_canaliculatus_M_contigs24468_2_1) or (H_canaliculatus_M_contigs19359_1_1) or (H_canaliculatus_M_contigs32124_1_2) or (H_canaliculatus_M_contigs21628_1_1) or (H_canaliculatus_M_contigs7414_1_1) or (H_canaliculatus_M_contigs9462_1_1) or (H_canaliculatus_M_contigs60371_1_1) or (H_canaliculatus_M_contigs36588_2_1) or (H_canaliculatus_M_contigs49570_1_1) or (H_canaliculatus_M_contigs248_2_3) or (H_canaliculatus_M_contigs153_1_1) or (H_canaliculatus_M_contigs10493_2_1) or (H_canaliculatus_M_contigs27130_1_1) or (H_canaliculatus_M_contigs2_3_1) or